Organism: Roseateles puraquae. Proteins placed by automatic annotation (unreviewed entries).

Sub-pathway: phenylpyruvate from prephenate
Step 1 of 1: prephenate dehydratase (EC 4.2.1.51); chorismate mutase (EC 5.4.99.5). Genes: pheA (CDO81_01435, A0A254NB22)
  prephenate + H(+) = 3-phenylpyruvate + CO2 + H2O [RHEA:21648]
  chorismate = prephenate [RHEA:13897]

Pathway: L-phenylalanine biosynthesis (amino-acid biosynthesis) in Roseateles puraquae.
